A KEGG organism pathway
Organism: Planktomarina temperata (Prokaryotes > Bacteria > Alphaproteobacteria > Planktomarina)
The steps and any description are KEGG's general ones. This genome's genes are matched to them by orthology.

Interactions and regulation (reference wiring, genes placed by orthology)
  RCA23_c04200 [prtC] inhibits LL-37.
  lpxA activates KDO2-lipid A.

Genes
  RCA23_c21730: putative sulfatase [K03760; EC 2.7.8.43]
  RCA23_c04200: zinc-dependent metalloprotease [K01406; EC 3.4.24.40]
  RCA23_c27590: periplasmic serine protease DO-like protein [K04771; EC 3.4.21.107]
  RCA23_c09680: outer membrane efflux protein [K12340]
  lpxA (RCA23_c15260): acyl-[acyl-carrier-protein]--UDP-N-acetylglucosamine O-acyltransferase LpxA [K00677; EC 2.3.1.129]

The pathway described above: Cationic antimicrobial peptide (CAMP) resistance - Planktomarina temperata
KEGG pathway ptp01503
Class: Human Diseases > Drug resistance: antimicrobial

Cationic antimicrobial peptides (CAMPs) play an important role in host defense against microbial infection and are key components of the innate immune response. These are found among all classes of life ranging from prokaryotes to humans. In addition to the natural peptides, thousands of synthetic variants have been produced. CAMPs weaken the integrity of the bacterial inner and outer membranes and subsequently kill bacterial cells. On the other hand, bacteria have developed a number of mechanisms against CAMPs. These resistance mechanisms include decreased affinity to CAMPs by substitution of anionic cell surface constituents with cationic molecules; biosynthesis and crosslinking of cell envelope components; external trapping mechanisms that bind or neutralize the CAMPs by direct secretion of proteins, or the release of CAMPs binding molecules from the host cell surface; membrane efflux pumps; and production of peptidases.
